Organism: Pelagibacterium halotolerans B2. Proteins placed by automatic annotation (unreviewed entries).

Sub-pathway: 5-aminolevulinate from glycine
Step 1 of 1: 5-aminolevulinate synthase (EC 2.3.1.37). Genes: KKY_389 (G4R9L3)
  succinyl-CoA + glycine + H(+) = 5-aminolevulinate + CO2 + CoA [RHEA:12921]

Sub-pathway: coproporphyrinogen-III from 5-aminolevulinate
Step 1 of 4: porphobilinogen synthase (EC 4.2.1.24). Genes: KKY_1117 (G4R635)
  2 5-aminolevulinate = porphobilinogen + 2 H2O + H(+) [RHEA:24064]
Step 2 of 4: hydroxymethylbilane synthase (EC 2.5.1.61). Genes: hemC (KKY_3233, G4R6U9)
  4 porphobilinogen + H2O = hydroxymethylbilane + 4 NH4(+) [RHEA:13185]
Step 4 of 4: uroporphyrinogen decarboxylase (EC 4.1.1.37). Genes: hemE (KKY_3331, G4R7Q8)
  uroporphyrinogen III + 4 H(+) = coproporphyrinogen III + 4 CO2 [RHEA:19865]

Sub-pathway: protoporphyrinogen-IX from coproporphyrinogen-III (O2 route)
Step 1 of 1: coproporphyrinogen oxidase (EC 1.3.3.3). Genes: hemF (KKY_2199, G4R6P6)
  coproporphyrinogen III + O2 + 2 H(+) = protoporphyrinogen IX + 2 CO2 + 2 H2O [RHEA:18257]

Sub-pathway: protoporphyrin-IX from protoporphyrinogen-IX
Step 1 of 1. Genes: KKY_3330 (G4R7Q7)
  protoporphyrinogen IX + 3 A = protoporphyrin IX + 3 AH2 [RHEA:62000]

Not placed at a step:
Other members. Genes: KKY_1723 (G4RCT3)

Pathway: protoporphyrin-IX biosynthesis (porphyrin-containing compound metabolism) in Pelagibacterium halotolerans B2.
